AMP biosynthesis via de novo pathway in Roseivivax marinus

Class: Purine metabolism. Proteins placed by automatic annotation (unreviewed entries).

Sub-pathway: AMP from IMP
Step 1 of 2: adenylosuccinate synthase (EC 6.3.4.4). Genes: purA (ATO8_14992, W4HHW3)
  IMP + L-aspartate + GTP = N(6)-(1,2-dicarboxyethyl)-AMP + GDP + phosphate + 2 H(+) [RHEA:15753]
Step 2 of 2: adenylosuccinate lyase (EC 4.3.2.2). Genes: ATO8_01250 (W4HQ01)
  N(6)-(1,2-dicarboxyethyl)-AMP = fumarate + AMP [RHEA:16853]
  (2S)-2-[5-amino-1-(5-phospho-beta-D-ribosyl)imidazole-4-carboxamido]succinate = 5-amino-1-(5-phospho-beta-D-ribosyl)imidazole-4-carboxamide + fumarate [RHEA:23920]
